Organism: Aequorivita aquimaris. Proteins placed by automatic annotation (unreviewed entries).

Member: UDP-3-O-(3-hydroxymyristoyl)glucosamine N-acyltransferase (EC 2.3.1.191). Genes: lpxD (LS48_13185, A0A137RF35)
  a UDP-3-O-[(3R)-3-hydroxyacyl]-alpha-D-glucosamine + a (3R)-hydroxyacyl-[ACP] = a UDP-2-N,3-O-bis[(3R)-3-hydroxyacyl]-alpha-D-glucosamine + holo-[ACP] + H(+) [RHEA:53836]

Pathway: LPS lipid A biosynthesis (bacterial outer membrane biogenesis) in Aequorivita aquimaris.
